Organism: Chenopodium quinoa
Source: MapMan bin assignment (MapMan store resource 546)

Genes assigned to this bin (13):
aur62005098-ra, aur62005731-ra, aur62009223-ra, aur62016239-ra, aur62018376-ra, aur62022222-ra, aur62028830-ra, aur62030286-ra, aur62031935-ra, aur62032782-ra, aur62040222-ra, aur62042618-ra, aur62043622-ra

MapMan bin: RNA processing > RNA modification > mRNA polyadenylation > poly(A) RNA polymerase activity > poly(A) RNA polymerase
Identifier: 16.2.2.1.1
Parent bin: RNA processing > RNA modification > mRNA polyadenylation > poly(A) RNA polymerase activity
